UDP-alpha-D-xylose biosynthesis in Pterulicium gracile

Class: Nucleotide-sugar biosynthesis. Proteins placed by automatic annotation (unreviewed entries).

Sub-pathway: UDP-alpha-D-xylose from UDP-alpha-D-glucuronate
Step 1 of 1: UDP-glucuronate decarboxylase (EC 4.1.1.35). Genes: BDV98DRAFT_569333 (A0A5C3QFZ2)
  UDP-alpha-D-glucuronate + H(+) = UDP-alpha-D-xylose + CO2 [RHEA:23916]
